# Cell wall organisation > hemicellulose > xyloglucan > biosynthesis > 1,6-alpha-xylosyltransferase (XXT)

Organism: Glycine max
Source: MapMan bin assignment (PLAZA 5.0)

Genes assigned to this bin (6):
- Glyma.03G213400
- LOC100793238 (probable xyloglucan 6-xylosyltransferase 5)
- LOC100794266 (xyloglucan 6-xylosyltransferase 2)
- LOC100813899 (xyloglucan 6-xylosyltransferase 2)
- LOC100818287 (xyloglucan 6-xylosyltransferase 2)
- LOC100819400 (probable xyloglucan 6-xylosyltransferase 5)

Identifier: 21.2.1.1.2
Parent bin: Cell wall organisation > hemicellulose > xyloglucan > biosynthesis
